Organism: Aspergillus minisclerotigenes. Proteins placed by automatic annotation (unreviewed entries).

Sub-pathway: AMP from IMP
Step 1 of 2: adenylosuccinate synthase (EC 6.3.4.4). Genes: BDV30DRAFT_209280 (A0A5N6J992)
  IMP + L-aspartate + GTP = N(6)-(1,2-dicarboxyethyl)-AMP + GDP + phosphate + 2 H(+) [RHEA:15753]
Step 2 of 2: adenylosuccinate lyase (EC 4.3.2.2). Genes: BDV30DRAFT_211644 (A0A5N6J1K0)
  N(6)-(1,2-dicarboxyethyl)-AMP = fumarate + AMP [RHEA:16853]
  (2S)-2-[5-amino-1-(5-phospho-beta-D-ribosyl)imidazole-4-carboxamido]succinate = 5-amino-1-(5-phospho-beta-D-ribosyl)imidazole-4-carboxamide + fumarate [RHEA:23920]

Pathway: AMP biosynthesis via de novo pathway (purine metabolism) in Aspergillus minisclerotigenes.
